Organism: Chelonobacter oris. Proteins placed by automatic annotation (unreviewed entries).

Sub-pathway: protein N(6)-(lipoyl)lysine from octanoyl-[acyl-carrier-protein]
Step 1 of 2: lipoyl(octanoyl) transferase (EC 2.3.1.181). Genes: lipB (OA57_09715, A0A0A3B8H1)
  octanoyl-[ACP] + L-lysyl-[protein] = N(6)-octanoyl-L-lysyl-[protein] + holo-[ACP] + H(+) [RHEA:17665]
Step 2 of 2: lipoyl synthase (EC 2.8.1.8). Genes: lipA (OA57_09710, A0A0A3AKG7)
  [[Fe-S] cluster scaffold protein carrying a second [4Fe-4S](2+) cluster] + N(6)-octanoyl-L-lysyl-[protein] + 2 oxidized [2Fe-2S]-[ferredoxin] + 2 S-adenosyl-L-methionine + 4 H(+) = [[Fe-S] cluster scaffold protein] + N(6)-[(R)-dihydrolipoyl]-L-lysyl-[protein] + 4 Fe(3+) + 2 hydrogen sulfide + 2 5'-deoxyadenosine + 2 L-methionine + 2 reduced [2Fe-2S]-[ferredoxin] [RHEA:16585]

Pathway: protein lipoylation via endogenous pathway (protein modification) in Chelonobacter oris.
